Fatty acid elongation - Delphinus delphis (saddleback dolphin)
KEGG pathway ddp00062
Organism: Delphinus delphis (saddleback dolphin) (Eukaryotes > Animals > Mammals > Artiodactyla)
Derived from the reference map by orthology, which does not show that the pathway is active here.
Class: Metabolism > Lipid metabolism

## Fatty acid elongation in mitochondria (module M00085, complete in this genome)
1) Acyl-CoA + Acetyl-CoA => 3-Oxoacyl-CoA. Acyl-CoA + Acetyl-CoA <=> CoA + 3-Oxoacyl-CoA (R00391, EC 2.3.1.16). Catalysed by acetyl-CoA acyltransferase 2: ACAA2 (132436278); acetyl-CoA acyltransferase: HADHB (132435068).
2) 3-Oxoacyl-CoA <=> (3S)-3-Hydroxyacyl-CoA. (3S)-3-Hydroxyacyl-CoA + NAD+ <=> 3-Oxoacyl-CoA + NADH + H+ (R01778, EC 1.1.1.211, 1.1.1.35). Catalysed by 3-hydroxyacyl-CoA dehydrogenase: HADH (132426099); enoyl-CoA hydratase / long-chain 3-hydroxyacyl-CoA dehydrogenase: HADHA (132435067).
3) (3S)-3-Hydroxyacyl-CoA <=> trans-2,3-Dehydroacyl-CoA. (3S)-3-Hydroxyacyl-CoA <=> trans-2,3-Dehydroacyl-CoA + H2O (R02685, EC 4.2.1.17). Catalysed by enoyl-CoA hydratase: ECHS1 (132439506); enoyl-CoA hydratase / long-chain 3-hydroxyacyl-CoA dehydrogenase: HADHA.
4) trans-2,3-Dehydroacyl-CoA => Acyl-CoA. Acyl-CoA + NADP+ <=> trans-2,3-Dehydroacyl-CoA + NADPH + H+ (R07162, EC 1.3.1.38). Catalysed by mitochondrial enoyl-[acyl-carrier protein] reductase / trans-2-enoyl-CoA reductase: MECR (132429408).
5) From the substrate of step 1: Butanoyl-CoA + Acetyl-CoA => 3-Oxohexanoyl-CoA. Acetyl-CoA + Butanoyl-CoA <=> CoA + 3-Oxohexanoyl-CoA (R01177, EC 2.3.1.16). Catalysed by acetyl-CoA acyltransferase 2: ACAA2; acetyl-CoA acyltransferase: HADHB.
6) 3-Oxohexanoyl-CoA <=> (S)-Hydroxyhexanoyl-CoA. (S)-Hydroxyhexanoyl-CoA + NAD+ <=> 3-Oxohexanoyl-CoA + NADH + H+ (R04748, EC 1.1.1.211, 1.1.1.35). Catalysed by 3-hydroxyacyl-CoA dehydrogenase: HADH; enoyl-CoA hydratase / long-chain 3-hydroxyacyl-CoA dehydrogenase: HADHA.
7) (S)-Hydroxyhexanoyl-CoA <=> trans-Hex-2-enoyl-CoA. (S)-Hydroxyhexanoyl-CoA <=> trans-Hex-2-enoyl-CoA + H2O (R04749, EC 4.2.1.17). Catalysed by enoyl-CoA hydratase: ECHS1; enoyl-CoA hydratase / long-chain 3-hydroxyacyl-CoA dehydrogenase: HADHA.
8) trans-Hex-2-enoyl-CoA => Hexanoyl-CoA. trans-Hex-2-enoyl-CoA + NADPH + H+ <=> Hexanoyl-CoA + NADP+ (R06985, EC 1.3.1.38). Catalysed by mitochondrial enoyl-[acyl-carrier protein] reductase / trans-2-enoyl-CoA reductase: MECR.
9) Hexanoyl-CoA + Acetyl-CoA => 3-Oxooctanoyl-CoA. Hexanoyl-CoA + Acetyl-CoA <=> CoA + 3-Oxooctanoyl-CoA (R04747, EC 2.3.1.16). Catalysed by acetyl-CoA acyltransferase 2: ACAA2; acetyl-CoA acyltransferase: HADHB.
10) 3-Oxooctanoyl-CoA <=> (S)-3-Hydroxyoctanoyl-CoA. (S)-3-Hydroxyoctanoyl-CoA + NAD+ <=> 3-Oxooctanoyl-CoA + NADH + H+ (R04745, EC 1.1.1.211, 1.1.1.35). Catalysed by 3-hydroxyacyl-CoA dehydrogenase: HADH; enoyl-CoA hydratase / long-chain 3-hydroxyacyl-CoA dehydrogenase: HADHA.
11) (S)-3-Hydroxyoctanoyl-CoA <=> trans-Oct-2-enoyl-CoA. (S)-3-Hydroxyoctanoyl-CoA <=> trans-Oct-2-enoyl-CoA + H2O (R04746, EC 4.2.1.17). Catalysed by enoyl-CoA hydratase: ECHS1; enoyl-CoA hydratase / long-chain 3-hydroxyacyl-CoA dehydrogenase: HADHA.
12) trans-Oct-2-enoyl-CoA => Octanoyl-CoA. Octanoyl-CoA + NADP+ <=> trans-Oct-2-enoyl-CoA + NADPH + H+ (R03776, EC 1.3.1.38). Catalysed by mitochondrial enoyl-[acyl-carrier protein] reductase / trans-2-enoyl-CoA reductase: MECR.
13) Octanoyl-CoA + Acetyl-CoA => 3-Oxodecanoyl-CoA. Octanoyl-CoA + Acetyl-CoA <=> CoA + 3-Oxodecanoyl-CoA (R03778, EC 2.3.1.16). Catalysed by acetyl-CoA acyltransferase 2: ACAA2; acetyl-CoA acyltransferase: HADHB.
14) 3-Oxodecanoyl-CoA <=> (S)-Hydroxydecanoyl-CoA. (S)-Hydroxydecanoyl-CoA + NAD+ <=> 3-Oxodecanoyl-CoA + NADH + H+ (R04743, EC 1.1.1.211, 1.1.1.35). Catalysed by 3-hydroxyacyl-CoA dehydrogenase: HADH; enoyl-CoA hydratase / long-chain 3-hydroxyacyl-CoA dehydrogenase: HADHA.
15) (S)-Hydroxydecanoyl-CoA <=> trans-Dec-2-enoyl-CoA. (S)-Hydroxydecanoyl-CoA <=> trans-Dec-2-enoyl-CoA + H2O (R04744, EC 4.2.1.17). Catalysed by enoyl-CoA hydratase: ECHS1; enoyl-CoA hydratase / long-chain 3-hydroxyacyl-CoA dehydrogenase: HADHA.
16) trans-Dec-2-enoyl-CoA => Decanoyl-CoA. Decanoyl-CoA + NADP+ <=> trans-Dec-2-enoyl-CoA + NADPH + H+ (R04753, EC 1.3.1.38). Catalysed by mitochondrial enoyl-[acyl-carrier protein] reductase / trans-2-enoyl-CoA reductase: MECR.
17) Decanoyl-CoA + Acetyl-CoA => 3-Oxododecanoyl-CoA. Decanoyl-CoA + Acetyl-CoA <=> CoA + 3-Oxododecanoyl-CoA (R04742, EC 2.3.1.16). Catalysed by acetyl-CoA acyltransferase 2: ACAA2; acetyl-CoA acyltransferase: HADHB.
18) 3-Oxododecanoyl-CoA <=> (S)-3-Hydroxydodecanoyl-CoA. (S)-3-Hydroxydodecanoyl-CoA + NAD+ <=> 3-Oxododecanoyl-CoA + NADH + H+ (R04741, EC 1.1.1.211, 1.1.1.35). Catalysed by 3-hydroxyacyl-CoA dehydrogenase: HADH; enoyl-CoA hydratase / long-chain 3-hydroxyacyl-CoA dehydrogenase: HADHA.
19) (S)-3-Hydroxydodecanoyl-CoA <=> 2-trans-Dodecenoyl-CoA. (S)-3-Hydroxydodecanoyl-CoA <=> 2-trans-Dodecenoyl-CoA + H2O (R04170, EC 4.2.1.17). Catalysed by enoyl-CoA hydratase: ECHS1; enoyl-CoA hydratase / long-chain 3-hydroxyacyl-CoA dehydrogenase: HADHA.
20) 2-trans-Dodecenoyl-CoA => Lauroyl-CoA. Lauroyl-CoA + NADP+ <=> 2-trans-Dodecenoyl-CoA + NADPH + H+ (R03856, EC 1.3.1.38). Catalysed by mitochondrial enoyl-[acyl-carrier protein] reductase / trans-2-enoyl-CoA reductase: MECR.
21) Lauroyl-CoA + Acetyl-CoA => 3-Oxotetradecanoyl-CoA. Lauroyl-CoA + Acetyl-CoA <=> CoA + 3-Oxotetradecanoyl-CoA (R03858, EC 2.3.1.16). Catalysed by acetyl-CoA acyltransferase 2: ACAA2; acetyl-CoA acyltransferase: HADHB.
22) 3-Oxotetradecanoyl-CoA <=> (S)-3-Hydroxytetradecanoyl-CoA. (S)-3-Hydroxytetradecanoyl-CoA + NAD+ <=> 3-Oxotetradecanoyl-CoA + NADH (R04739, EC 1.1.1.211, 1.1.1.35). Catalysed by 3-hydroxyacyl-CoA dehydrogenase: HADH; enoyl-CoA hydratase / long-chain 3-hydroxyacyl-CoA dehydrogenase: HADHA.
23) (S)-3-Hydroxytetradecanoyl-CoA <=> trans-Tetradec-2-enoyl-CoA. (S)-3-Hydroxytetradecanoyl-CoA <=> trans-Tetradec-2-enoyl-CoA + H2O (R04740, EC 4.2.1.17). Catalysed by enoyl-CoA hydratase: ECHS1; enoyl-CoA hydratase / long-chain 3-hydroxyacyl-CoA dehydrogenase: HADHA.
24) trans-Tetradec-2-enoyl-CoA => Tetradecanoyl-CoA. Tetradecanoyl-CoA + NADP+ <=> trans-Tetradec-2-enoyl-CoA + NADPH + H+ (R03989, EC 1.3.1.38). Catalysed by mitochondrial enoyl-[acyl-carrier protein] reductase / trans-2-enoyl-CoA reductase: MECR.
25) Tetradecanoyl-CoA + Acetyl-CoA => 3-Oxopalmitoyl-CoA. Tetradecanoyl-CoA + Acetyl-CoA <=> CoA + 3-Oxopalmitoyl-CoA (R03991, EC 2.3.1.16). Catalysed by acetyl-CoA acyltransferase 2: ACAA2; acetyl-CoA acyltransferase: HADHB.
26) 3-Oxopalmitoyl-CoA <=> (S)-3-Hydroxyhexadecanoyl-CoA. (S)-3-Hydroxyhexadecanoyl-CoA + NAD+ <=> 3-Oxopalmitoyl-CoA + NADH + H+ (R04737, EC 1.1.1.211, 1.1.1.35). Catalysed by 3-hydroxyacyl-CoA dehydrogenase: HADH; enoyl-CoA hydratase / long-chain 3-hydroxyacyl-CoA dehydrogenase: HADHA.
27) (S)-3-Hydroxyhexadecanoyl-CoA <=> trans-Hexadec-2-enoyl-CoA. (S)-3-Hydroxyhexadecanoyl-CoA <=> trans-Hexadec-2-enoyl-CoA + H2O (R04738, EC 4.2.1.17). Catalysed by enoyl-CoA hydratase: ECHS1; enoyl-CoA hydratase / long-chain 3-hydroxyacyl-CoA dehydrogenase: HADHA.
28) trans-Hexadec-2-enoyl-CoA => Palmitoyl-CoA. Palmitoyl-CoA + NADP+ <=> trans-Hexadec-2-enoyl-CoA + NADPH + H+ (R01278, EC 1.3.1.38). Catalysed by mitochondrial enoyl-[acyl-carrier protein] reductase / trans-2-enoyl-CoA reductase: MECR.

## Further reactions
- Palmitoyl-CoA => Hexadecanoic acid. Palmitoyl-CoA + H2O <=> CoA + Hexadecanoic acid (R01274, EC 3.1.2.2, 3.1.2.22). Catalysed by acyl-coenzyme A thioesterase 1/2/4: 132420145, ACOT4 (132420146); palmitoyl-protein thioesterase: PPT1 (132430819), PPT2 (132432592); acyl-coenzyme A thioesterase 7: ACOT7 (132435601).
- Malonyl-CoA + Very-long-chain acyl-CoA => Very-long-chain 3-oxoacyl-CoA. Very-long-chain acyl-CoA + Malonyl-CoA <=> Very-long-chain 3-oxoacyl-CoA + CO2 + CoA (R10825, EC 2.3.1.199). Catalysed by elongation of very long chain fatty acids protein 6: ELOVL6 (132426111); elongation of very long chain fatty acids protein 2: ELOVL2 (132431816); elongation of very long chain fatty acids protein 5: 132431925; elongation of very long chain fatty acids protein 1: ELOVL1 (132431190); elongation of very long chain fatty acids protein 3: ELOVL3 (132439315); elongation of very long chain fatty acids protein 4: ELOVL4 (132437090); elongation of very long chain fatty acids protein 7: ELOVL7 (132423556).
- Very-long-chain 3-oxoacyl-CoA => Very-long-chain (3R)-3-hydroxyacyl-CoA. Very-long-chain (3R)-3-hydroxyacyl-CoA + NADP+ <=> Very-long-chain 3-oxoacyl-CoA + NADPH + H+ (R10826, EC 1.1.1.330). Catalysed by 17beta-estradiol 17-dehydrogenase / very-long-chain 3-oxoacyl-CoA reductase: HSD17B12 (132429881).
- Very-long-chain (3R)-3-hydroxyacyl-CoA => Very-long-chain trans-2,3-dehydroacyl-CoA. Very-long-chain (3R)-3-hydroxyacyl-CoA <=> Very-long-chain trans-2,3-dehydroacyl-CoA + H2O (R10827, EC 4.2.1.134). Catalysed by very-long-chain (3R)-3-hydroxyacyl-CoA dehydratase: HACD1 (132419914), HACD3 (132420899), HACD2 (132424750), HACD4 (132427373).
- Very-long-chain trans-2,3-dehydroacyl-CoA => Long-chain acyl-CoA. Very-long-chain acyl-CoA + NADP+ <=> Very-long-chain trans-2,3-dehydroacyl-CoA + NADPH + H+ (R10828, EC 1.3.1.93). Catalysed by very-long-chain enoyl-CoA reductase: TECR (132421798).
- Long-chain acyl-CoA => Long-chain fatty acid. Long-chain acyl-CoA + H2O <=> Long-chain fatty acid + CoA (R09450, EC 3.1.2.2). Catalysed by acyl-coenzyme A thioesterase 1/2/4: 132420145, ACOT4; acyl-coenzyme A thioesterase THEM4: THEM4 (132436974); acyl-coenzyme A thioesterase 7: ACOT7; acyl-coenzyme A thioesterase THEM5: THEM5 (132424840); acyl-coenzyme A thioesterase MBLAC2: MBLAC2 (132423431).

## Modules complete in this genome
- Fatty acid elongation in endoplasmic reticulum (M00415)
- Fatty acid elongation in mitochondria (M00085)
